Peptidoglycan recycling in Hymenobacter metallicola

Class: Cell wall biogenesis. Proteins placed by automatic annotation (unreviewed entries).

Member: anhydro-N-acetylmuramic acid kinase (EC 2.7.1.170). Genes: anmK (E5K02_12015, A0A4Z0QAR8)
  1,6-anhydro-N-acetyl-beta-muramate + ATP + H2O = N-acetyl-D-muramate 6-phosphate + ADP + H(+) [RHEA:24952]
